Organism: Lupinus albus
Source: MapMan bin assignment (PLAZA 5.0)

Genes assigned to this bin (17):
Lalb_Chr02g0159981, Lalb_Chr02g0159991, Lalb_Chr02g0160191, Lalb_Chr02g0160201, Lalb_Chr04g0252121, Lalb_Chr08g0245081, Lalb_Chr10g0093631, Lalb_Chr10g0099371, Lalb_Chr11g0063131, Lalb_Chr11g0063141, Lalb_Chr14g0367651, Lalb_Chr15g0082001, Lalb_Chr20g0108451, Lalb_Chr20g0114851, Lalb_Chr24g0394061, Lalb_Chr24g0401831, Lalb_Chr25g0284431

MapMan bin: Solute transport > carrier-mediated transport > ZIP family > metal cation transporter (ZIP)
Identifier: 24.2.11.1
Parent bin: Solute transport > carrier-mediated transport > ZIP family
